Lipopolysaccharide biosynthesis in Sporocytophaga myxococcoides

Class: Bacterial outer membrane biogenesis. Proteins placed by automatic annotation (unreviewed entries).

Member: 3-deoxy-8-phosphooctulonate synthase (EC 2.5.1.55). Genes: MYP_2342 (A0A098LF85)
  D-arabinose 5-phosphate + phosphoenolpyruvate + H2O = 3-deoxy-alpha-D-manno-2-octulosonate-8-phosphate + phosphate [RHEA:14053]
